Formaldehyde degradation in Azohydromonas caseinilytica

Class: One-carbon metabolism. Proteins placed by automatic annotation (unreviewed entries).

Sub-pathway: formate from formaldehyde (H(4)MPT route)
Step 3 of 5: methenyltetrahydromethanopterin cyclohydrolase (EC 3.5.4.27). Genes: mch (HHL10_12650, A0A848F8Z8)
  5,10-methenyl-5,6,7,8-tetrahydromethanopterin + H2O = N(5)-formyl-5,6,7,8-tetrahydromethanopterin + H(+) [RHEA:19053]
Step 4 of 5: formylmethanofuran--tetrahydromethanopterin N-formyltransferase (EC 2.3.1.101). Genes: fhcD (HHL10_12740, A0A848FCD6)
  N-formylmethanofuran + 5,6,7,8-tetrahydromethanopterin + H(+) = N(5)-formyl-5,6,7,8-tetrahydromethanopterin + methanofuran [RHEA:18061]
